Valine, leucine and isoleucine degradation in Hyphomicrobium sp. (strain MC1)
Subsystem of Path2Models BMID000000141184, a genome-scale metabolic model of Hyphomicrobium sp. (strain MC1). It holds 23 reactions and 24 genes.
The model assigns no subsystems; reactions are grouped by the KEGG pathway of their KEGG reaction, so a group may be only a fragment of its pathway. Arrows are two-way because the pipeline did not curate directions.

reaction | equation | compartment | EC | gene rule | PMID
succinyl-CoA:acetoacetate CoA-transferase | acetoacetate + succinyl-CoA(5-) <=> acetoacetyl-CoA(4-) + succinate(2-) | intracellular | 2.8.3.5 | HYPMC_0469 or HYPMC_0470 | -
Acetyl-CoA:acetyl-CoA C-acetyltransferase | CoA + acetoacetyl-CoA(4-) <=> 2 acetyl-CoA(4-) | intracellular | 2.3.1.16, 2.3.1.9 | HYPMC_2195 or HYPMC_4080 or HYPMC_4284 | -
3-Hydroxyisopentyl-CoA hydro-lyase | H2O + 3-methylbut-2-enoyl-CoA <=> 3-hydroxyisovaleryl-CoA | intracellular | 4.2.1.17 | HYPMC_2196 or HYPMC_3353 | -
(2S,3S)-3-Hydroxy-2-methylbutanoyl-CoA hydro-liase | H2O + 2-methylbut-2-enoyl-CoA <=> (2S,3S)-3-hydroxy-2-methylbutanoyl-CoA(4-) | intracellular | 4.2.1.17 | HYPMC_2196 or HYPMC_3353 | -
(2S,3S)-3-hydroxy-2-methylbutanoyl-CoA:NAD+ oxidoreductase | H(+) + NADH(2-) + 2-methylacetoacetyl-CoA(4-) <=> (2S,3S)-3-hydroxy-2-methylbutanoyl-CoA(4-) + NAD(+) | intracellular | 1.1.1.178, 1.1.1.35 | HYPMC_2196 | -
enzyme N6-(dihydrolipoyl)lysine:NAD+ oxidoreductase | H(+) + NADH(2-) + Enzyme N6-(lipoyl)lysine <=> dihydrolipoylprotein + NAD(+) | intracellular | 1.8.1.4 | HYPMC_0538 or HYPMC_4522 or HYPMC_4524 or HYPMC_4525 or HYPMC_0536 or HYPMC_0537 | -
(S)-2-methylbutanoyl-CoA:enzyme N6-(dihydrolipoyl)lysine S-(2-methylbutanoyl)transferase | dihydrolipoylprotein + 2-methylbutanoyl-CoA <=> CoA + [Dihydrolipoyllysine-residue (2-methylpropanoyl)transferase] S-(2-methylbutanoyl)dihydrolipoyllysine | intracellular | 2.3.1.168 | HYPMC_0538 or HYPMC_4522 | -
R07604 | H(+) + [Dihydrolipoyllysine-residue (2-methylpropanoyl)transferase] S-(2-methylbutanoyl)dihydrolipoyllysine + Thiamine diphosphate <=> 2-Methyl-1-hydroxybutyl-TPP + Enzyme N6-(lipoyl)lysine | intracellular | 1.2.4.4 | HYPMC_0538 or HYPMC_4522 | -
R07603 | 2 H(+) + (S)-3-methyl-2-oxovalerate + Thiamine diphosphate <=> CO(2) + 2-Methyl-1-hydroxybutyl-TPP | intracellular | 1.2.4.4 | HYPMC_0538 or HYPMC_4522 | -
(S)-Methylmalonate semialdehyde:NAD+ oxidoreductase (CoA-propanoylating) | CoA + NAD(+) + (S)-methylmalonate semialdehyde <=> NADH(2-) + CO(2) + propionyl-CoA(4-) | intracellular | 1.2.1.27 | HYPMC_2759 | -
3-Hydroxy-2-methylpropanoate:NAD+ oxidoreductase | 3-hydroxy-2-isobutyrate + NAD(+) <=> H(+) + NADH(2-) + (S)-methylmalonate semialdehyde | intracellular | 1.1.1.31, 1.1.1.35 | HYPMC_2196 or MetaCyc_GJ7O_2318_MONOMER | -
L-Alanine:3-oxopropanoate aminotransferase | L-alanine zwitterion + (S)-methylmalonate semialdehyde <=> (S)-3-aminoisobutyric acid zwitterion + pyruvate | intracellular | 2.6.1.18 | HYPMC_2758 | -
L-3-amino-isobutanoate:2-oxoglutarate aminotransferase | 2-oxoglutarate + (S)-3-aminoisobutyric acid zwitterion <=> L-glutamate + (S)-methylmalonate semialdehyde | intracellular | 2.6.1.22 | MetaCyc_GJ7O_2765_MONOMER | -
L-Valine:2-oxoglutarate aminotransferase | 3-methyl-2-oxobutanoate + L-glutamate <=> L-valine zwitterion + 2-oxoglutarate | intracellular | 2.6.1.42, 2.6.1.6 | HYPMC_0944 or MetaCyc_GJ7O_945_MONOMER | -
L-Isoleucine:2-oxoglutarate aminotransferase | 2-oxoglutarate + L-isoleucine zwitterion <=> (S)-3-methyl-2-oxovalerate + L-glutamate | intracellular | 2.6.1.42, 2.6.1.67 | HYPMC_0944 or MetaCyc_GJ7O_945_MONOMER | -
L-Isoleucine:oxygen oxidoreductase (deaminating) | H2O + L-isoleucine zwitterion + dioxygen <=> NH4(+) + hydrogen peroxide + (S)-3-methyl-2-oxovalerate | intracellular | 1.4.3.2 | HYPMC_0944 | -
L-leucine:NAD+ oxidoreductase (deaminating) | H(+) + NADH(2-) + NH4(+) + 4-methyl-2-oxopentanoate <=> L-leucine zwitterion + H2O + NAD(+) | intracellular | 1.4.1.9 | HYPMC_0944 | -
L-Leucine:2-oxoglutarate aminotransferase | 4-methyl-2-oxopentanoate + L-glutamate <=> L-leucine zwitterion + 2-oxoglutarate | intracellular | 2.6.1.42, 2.6.1.6, 2.6.1.67 | HYPMC_0944 or MetaCyc_GJ7O_945_MONOMER | -
L-Valine:NAD+ oxidoreductase(deaminating) | H(+) + NADH(2-) + NH4(+) + 3-methyl-2-oxobutanoate <=> L-valine zwitterion + H2O + NAD(+) | intracellular | 1.4.1.23, 1.4.1.9 | HYPMC_0944 | -
Propanoyl-CoA:carbon-dioxide ligase (ADP-forming) | H(+) + (S)-methylmalonyl-CoA(5-) + ADP + phosphate <=> ATP + bicarbonate + propionyl-CoA(4-) | intracellular | 6.4.1.3 | HYPMC_1183 or HYPMC_2533 | -
(R)-Methylmalonyl-CoA CoA-carbonylmutase | succinyl-CoA(5-) <=> (R)-methylmalonyl-CoA(5-) | intracellular | 5.4.99.2 | HYPMC_0878 or HYPMC_0886 | -
Methylmalonyl-CoA epimerase | (R)-methylmalonyl-CoA(5-) <=> (S)-methylmalonyl-CoA(5-) | intracellular | 5.1.99.1 | HYPMC_2882 | -
(S)-3-Hydroxyisobutyryl-CoA hydro-lyase | H2O + methacrylyl-CoA <=> (S)-3-hydroxyisobutyryl-CoA | intracellular | 4.2.1.17 | HYPMC_2196 or HYPMC_3353 | -

Genes: HYPMC_0538, HYPMC_4522, HYPMC_4524, HYPMC_4525, HYPMC_0536, HYPMC_0537, HYPMC_2195, HYPMC_4080, HYPMC_4284, HYPMC_0469, HYPMC_0470, HYPMC_2196, HYPMC_3353, HYPMC_0944, MetaCyc_GJ7O_945_MONOMER, MetaCyc_GJ7O_2318_MONOMER, HYPMC_0878, HYPMC_0886, HYPMC_2882, HYPMC_1183, HYPMC_2533, HYPMC_2759, HYPMC_2758, MetaCyc_GJ7O_2765_MONOMER